ethanol degradation II

Organism: Sphagnum fallax
Source: SfallaxCyc enzyme list, placed on PMN pathways by enzyme name (computationally predicted pathway/genome database)

Identifier: PWY66-21
Pathway class: Ethanol Degradation
Evidence in the reference record: computational

Summary (from the reference record of this pathway):
Trees, unlike herbaceous and lower plants, seem to have constitutively high levels of alcohol dehydrogenase activity in their leaves. Ethanol, the substrate for this enzyme, has been detected in the xylem sap of poplar [PMID 16666209], and ethanol levels in the transpiration stream may rise after fermentation occurs in flooded roots. Trees may use alcohol dehydrogenase-dependent oxidative ethanol degradation to recover the carbon and energy that are invested in ethanol production [PMID 12231807]. There is good evidence for the existence of this pathway in poplar. First of all, when radiolabeled ethanol is applied to exised leaves, labeled acetate is produced [PMID 12231807]. This could be achieved using alcohol dehydrogenase (depicted in this pathway) or catalase as shown in ethanol degradation IV. Alcohol dehydrogenase activity can be detected in poplar leaves, stems, and roots [PMID 16665586, 16666209], indicating that this version of the pathway is likely to exist. In humans, this ethanol degradation pathway begins with conversion of ethanol to acetaldehyde by cytosolic alcohol dehydrogenase. The resulting acetaldehyde passes into the mitochondrial compartment where it is converted to acetate (by mitochondrial aldehyde dehydrogenase).. Plants have both cytosolic and mitochondrial aldehyde dehydrogenases [PMID 16656475] and it is not clear what subcellular movements of intermediate compounds occur in poplar. Experimental support for the last step in this pathway has also been obtained. Labeled TCA cycle intermediates can be identified during ethanol feeding experiments, which is consistent with the labeled acetate being converted to acetyl-CoA and then fed into primary metabolism [PMID 12231807]. Four distinct human ethanol degradation pathways have been described - three oxidative pathways and one nonoxidative pathway (see MetaCyc). The exact set of ethanol degradation mechanisms present in poplar trees have not yet been determined.

Reaction steps:
1. ethanol + NAD+ <=> acetaldehyde + NADH + H+ (EC 1.1.1.1; ALCOHOL-DEHYDROG-RXN)
   enzyme: alcohol dehydrogenase, encoded by Sphfalx13G040800, Sphfalx13G040900, Sphfalx13G126600, Sphfalx14G005700, Sphfalx14G009400, Sphfalx01G167000, Sphfalx16G044100, Sphfalx02G009600, Sphfalx02G143500, Sphfalx09G018500, Sphfalx17G055600
2. acetaldehyde + H2O + NAD+ => acetate + NADH + 2 H+ (EC 1.2.1.3; RXN66-3)
   no enzyme is linked to this step in the database
3. coenzyme A + acetate + ATP <=> acetyl-CoA + diphosphate + AMP (EC 6.2.1.1; ACETATE--COA-LIGASE-RXN)
   enzyme: acetyl-CoA synthetase (AMP-forming), encoded by Sphfalx13G003700, Sphfalx01G051500, Sphfalx07G011700, Sphfalx07G011800, Sphfalx08G062100, Sphfalx02G143700, Sphfalx03G144400, Sphfalx04G065500, Sphfalx05G005200, Sphfalx05G069500, Sphfalx05G071600, Sphfalx06G032000

Genes (23): Sphfalx13G040800, Sphfalx13G040900, Sphfalx13G126600, Sphfalx14G005700, Sphfalx14G009400, Sphfalx01G167000, Sphfalx16G044100, Sphfalx02G009600, Sphfalx02G143500, Sphfalx09G018500, Sphfalx17G055600, Sphfalx13G003700, Sphfalx01G051500, Sphfalx07G011700, Sphfalx07G011800, Sphfalx08G062100, Sphfalx02G143700, Sphfalx03G144400, Sphfalx04G065500, Sphfalx05G005200, Sphfalx05G069500, Sphfalx05G071600, Sphfalx06G032000
